Glycosylphosphatidylinositol-anchor biosynthesis in Gossypium aridum

Class: Glycolipid biosynthesis. Proteins placed by automatic annotation (unreviewed entries).

Other members. Genes: Goari_017052 (A0A7J8WKT1), Goari_026590 (A0A7J8XCJ8), Goari_014813 (A0A7J8XJ28), Goari_007258 (A0A7J8XQI6), Goari_001860 (A0A7J8Y6L2), Goari_022220 (A0A7J8YRN8)
